Pathway: Amino sugar and nucleotide sugar metabolism - Saccharothrix syringae
KEGG pathway ssyi00520
Organism: Saccharothrix syringae (Prokaryotes > Bacteria > Actinomycetota > Saccharothrix)
Derived from the reference map by orthology, which does not show that the pathway is active here.
Class: Metabolism > Glycan biosynthesis and metabolism

## UDP-MurNAc biosynthesis, Fru-6P => UDP-MurNAc (module M00995, complete in this genome)
(1) D-Fructose 6-phosphate => D-Glucosamine 6-phosphate. L-Glutamine + D-Fructose 6-phosphate <=> L-Glutamate + D-Glucosamine 6-phosphate (R00768, EC 2.6.1.16). Catalysed by glutamine---fructose-6-phosphate transaminase (isomerizing): EKG83_02115, glmS (EKG83_12400), glmS (EKG83_43680).
(2) D-Glucosamine 6-phosphate <=> alpha-D-Glucosamine 1-phosphate. alpha-D-Glucosamine 1-phosphate <=> D-Glucosamine 6-phosphate (R02060, EC 5.4.2.10). Catalysed by phosphoglucosamine mutase: EKG83_43710.
(3) alpha-D-Glucosamine 1-phosphate => N-Acetyl-alpha-D-glucosamine 1-phosphate. Acetyl-CoA + alpha-D-Glucosamine 1-phosphate <=> CoA + N-Acetyl-alpha-D-glucosamine 1-phosphate (R05332, EC 2.3.1.157). Catalysed by bifunctional UDP-N-acetylglucosamine pyrophosphorylase / glucosamine-1-phosphate N-acetyltransferase: glmU (EKG83_03465).
(4) N-Acetyl-alpha-D-glucosamine 1-phosphate => UDP-N-acetyl-alpha-D-glucosamine. UTP + N-Acetyl-alpha-D-glucosamine 1-phosphate <=> Diphosphate + UDP-N-acetyl-alpha-D-glucosamine (R00416, EC 2.7.7.23). Catalysed by bifunctional UDP-N-acetylglucosamine pyrophosphorylase / glucosamine-1-phosphate N-acetyltransferase: glmU.
(5) UDP-N-acetyl-alpha-D-glucosamine => UDP-N-acetyl-3-(1-carboxyvinyl)-D-glucosamine. Phosphoenolpyruvate + UDP-N-acetyl-alpha-D-glucosamine <=> UDP-N-acetyl-3-(1-carboxyvinyl)-D-glucosamine + Orthophosphate (R00660, EC 2.5.1.7). Catalysed by UDP-N-acetylglucosamine 1-carboxyvinyltransferase: murA (EKG83_40970).
(6) UDP-N-acetyl-3-(1-carboxyvinyl)-D-glucosamine => UDP-N-acetylmuramate. UDP-N-acetylmuramate + NAD+ <=> UDP-N-acetyl-3-(1-carboxyvinyl)-D-glucosamine + NADH + H+ (R03191, EC 1.3.1.98). Catalysed by UDP-N-acetylmuramate dehydrogenase: EKG83_44790. Alternatively: UDP-N-acetylmuramate + NADP+ <=> UDP-N-acetyl-3-(1-carboxyvinyl)-D-glucosamine + NADPH + H+ (R03192, EC 1.3.1.98). Catalysed by UDP-N-acetylmuramate dehydrogenase: EKG83_44790.

## GDP-Man biosynthesis, Fru-6P => GDP-Man (module M01000, complete in this genome)
(1) D-Fructose 6-phosphate <=> D-Mannose 6-phosphate. D-Mannose 6-phosphate <=> D-Fructose 6-phosphate (R00772, EC 5.3.1.8). Catalysed by mannose-6-phosphate isomerase: EKG83_40755, manA (EKG83_41380), manA (EKG83_42370).
(2) D-Mannose 6-phosphate <=> D-Mannose 1-phosphate (R01818, EC 5.4.2.8). Catalysed by phosphomannomutase: EKG83_42385, EKG83_42825.
(3) D-Mannose 1-phosphate <=> GDP-mannose. GTP + D-Mannose 1-phosphate <=> Diphosphate + GDP-mannose (R00885, EC 2.7.7.13). Catalysed by mannose-1-phosphate guanylyltransferase: EKG83_42440.

## UDP-Gal biosynthesis, Gal => UDP-Gal (module M00554, complete in this genome)
(1) alpha-D-Galactose => alpha-D-Galactose 1-phosphate. ATP + alpha-D-Galactose <=> ADP + alpha-D-Galactose 1-phosphate (R01092, EC 2.7.1.6). Catalysed by galactokinase: galK (EKG83_08520), galK (EKG83_12325).
(2) alpha-D-Galactose 1-phosphate <=> UDP-alpha-D-galactose. UDP-glucose + alpha-D-Galactose 1-phosphate <=> D-Glucose 1-phosphate + UDP-alpha-D-galactose (R00955, EC 2.7.7.12). Catalysed by UDPglucose--hexose-1-phosphate uridylyltransferase: galT (EKG83_03225).

## UDP-Galf biosynthesis, UDP-Glc => UDP-Galf (module M01004, complete in this genome)
(1) UDP-glucose <=> UDP-alpha-D-galactose (R00291, EC 5.1.3.2). Catalysed by UDP-glucose 4-epimerase: EKG83_00645, EKG83_01020, galE (EKG83_08515), EKG83_13945, EKG83_44675.
(2) UDP-alpha-D-galactose <=> UDP-alpha-D-galactofuranose (R00505, EC 5.4.99.9). Catalysed by UDP-galactopyranose mutase: glf (EKG83_00705).

## UDP-Glc biosynthesis, Glc => UDP-Glc (module M00549, partly present)
(1) alpha-D-Glucose => alpha-D-Glucose 6-phosphate. ATP + alpha-D-Glucose <=> ADP + alpha-D-Glucose 6-phosphate (R01786, EC 2.7.1.2). Catalysed by glucokinase: EKG83_08085, EKG83_41385, EKG83_45695, EKG83_46040. Alternatively: Polyphosphate + alpha-D-Glucose <=> Polyphosphate + alpha-D-Glucose 6-phosphate (R02189, EC 2.7.1.63). Catalysed by polyphosphate glucokinase: EKG83_08835.
(2) alpha-D-Glucose 6-phosphate <=> D-Glucose 1-phosphate. Reaction R00959. No gene is listed for this step.
(3) D-Glucose 1-phosphate <=> UDP-glucose. UTP + D-Glucose 1-phosphate <=> Diphosphate + UDP-glucose (R00289, EC 2.7.7.9). Catalysed by UTP--glucose-1-phosphate uridylyltransferase: EKG83_03280.

## Further reactions
* 1,6-Anhydro-N-acetyl-beta-muramate => N-Acetylmuramic acid 6-phosphate. ATP + 1,6-Anhydro-N-acetyl-beta-muramate + H2O <=> ADP + N-Acetylmuramic acid 6-phosphate (R12755, EC 2.7.1.170). Catalysed by anhydro-N-acetylmuramic acid kinase: EKG83_39925.
* UDP-glucose => UDP-glucuronate. UDP-glucose + H2O + 2 NAD+ <=> UDP-glucuronate + 2 NADH + 2 H+ (R00286, EC 1.1.1.22). Catalysed by UDPglucose 6-dehydrogenase: EKG83_00255, EKG83_09835, EKG83_11885.
* UDP-N-acetyl-alpha-D-glucosamine <=> UDP-N-acetyl-D-mannosamine (R00420, EC 5.1.3.14). Catalysed by UDP-N-acetylglucosamine 2-epimerase (non-hydrolysing): EKG83_05860, EKG83_12800.
* Chitin => N-Acetyl-D-glucosamine. Chitin + H2O <=> N-Acetyl-D-glucosamine + Chitin (R01206, EC 3.2.1.14). Catalysed by chitinase: EKG83_19645, EKG83_20125, EKG83_21510, EKG83_38275, EKG83_40455, EKG83_41605, EKG83_42870, EKG83_45155.
* N-Acetyl-D-glucosamine 6-phosphate => D-Glucosamine 6-phosphate. N-Acetyl-D-glucosamine 6-phosphate + H2O <=> D-Glucosamine 6-phosphate + Acetate (R02059, EC 3.5.1.25). Catalysed by N-acetylglucosamine-6-phosphate deacetylase: nagA (EKG83_02110), nagA (EKG83_45700).
* N-Acetyl-D-glucosamine => N-Acetyl-D-glucosamine 6-phosphate. Protein N(pi)-phospho-L-histidine + N-Acetyl-D-glucosamine <=> Protein histidine + N-Acetyl-D-glucosamine 6-phosphate (R05199, EC 2.7.1.193). Catalysed by sugar PTS system EIIA component: EKG83_36000; N-acetylglucosamine PTS system EIICBA or EIICB component: EKG83_36015.
* Chitin => Chitobiose. Chitin + H2O <=> Chitobiose + Chitin (R02334, EC 3.2.1.14). Catalysed by chitinase: EKG83_19645, EKG83_20125, EKG83_21510, EKG83_38275, EKG83_40455, EKG83_41605, EKG83_42870, EKG83_45155.
* Chitobiose => N-Acetyl-D-glucosamine. Chitobiose + H2O <=> 2 N-Acetyl-D-glucosamine (R00022, EC 3.2.1.52). Catalysed by beta-N-acetylhexosaminidase: EKG83_01490, EKG83_02120, EKG83_25265; hexosaminidase: EKG83_02305, EKG83_06390, EKG83_22915.
* N-Acetylmuramic acid 6-phosphate <=> N-Acetyl-D-glucosamine 6-phosphate. (R)-Lactate + N-Acetyl-D-glucosamine 6-phosphate <=> N-Acetylmuramic acid 6-phosphate + H2O (R08555, EC 4.2.1.126). Catalysed by N-acetylmuramic acid 6-phosphate etherase: EKG83_01470.
* N-Acetylmuramate => N-Acetylmuramic acid 6-phosphate. N-Acetylmuramate + Protein N(pi)-phospho-L-histidine <=> N-Acetylmuramic acid 6-phosphate + Protein histidine (R08559, EC 2.7.1.192). Catalysed by sugar PTS system EIIA component: EKG83_36000.
* alpha-D-Glucose 6-phosphate <=> beta-D-Fructose 6-phosphate (R02740, EC 5.3.1.9). Catalysed by glucose-6-phosphate isomerase: EKG83_35670.
* alpha-D-Glucose 6-phosphate <=> D-Fructose 6-phosphate (R13199, EC 5.3.1.9). Catalysed by glucose-6-phosphate isomerase: EKG83_35670.
* D-Glucose 1-phosphate <=> ADP-glucose. ATP + D-Glucose 1-phosphate <=> Diphosphate + ADP-glucose (R00948, EC 2.7.7.27). Catalysed by glucose-1-phosphate adenylyltransferase: glgC (EKG83_04210).
* D-Glucose 1-phosphate => dTDP-glucose. dTTP + D-Glucose 1-phosphate <=> Diphosphate + dTDP-glucose (R02328, EC 2.7.7.24). Catalysed by glucose-1-phosphate thymidylyltransferase: rfbA (EKG83_44215).
* 1,4-beta-D-Xylan => D-Xylose. D-Xylose + 1,4-beta-D-Xylan <=> 1,4-beta-D-Xylan + H2O (R01433, EC 3.2.1.37). Catalysed by xylan 1,4-beta-xylosidase: EKG83_13010, EKG83_32430.
* UDP-L-arabinose <=> UDP-L-arabinofuranose (R09009, EC 5.4.99.9). Catalysed by UDP-galactopyranose mutase: glf.
* Arabinan => L-Arabinose. Arabinan + H2O <=> Arabinan + L-Arabinose (R01762, EC 3.2.1.55). Catalysed by alpha-L-arabinofuranosidase: EKG83_24815; arabinoxylan arabinofuranohydrolase: EKG83_29215, EKG83_32465; non-reducing end alpha-L-arabinofuranosidase: EKG83_16585.
* D-Fructose => D-Fructose 6-phosphate. ATP + D-Fructose <=> ADP + D-Fructose 6-phosphate (R00760, EC 2.7.1.4). Catalysed by fructokinase: EKG83_02735.
* D-Glucose => alpha-D-Glucose 6-phosphate. Protein N(pi)-phospho-L-histidine + D-Glucose <=> Protein histidine + alpha-D-Glucose 6-phosphate (R02738, EC 2.7.1.199). Catalysed by sugar PTS system EIIA component: EKG83_36000.

## Compounds on the reference map, across all species
UDP-glucose; D-Glucose; UDP-N-acetyl-alpha-D-glucosamine; UDP-alpha-D-galactose; D-Fructose 6-phosphate; D-Fructose; GDP-mannose; D-Glucose 1-phosphate; N-Acetyl-D-glucosamine; D-Mannose; UDP-glucuronate; D-Xylose; UDP-D-xylose; D-Glucuronate; UDP-N-acetyl-D-galactosamine; D-Arabinose; L-Arabinose; alpha-D-Glucose; D-Mannose 6-phosphate; GDP-L-fucose; D-Glucosamine; D-Galacturonate; D-Glucosamine 6-phosphate; N-Acetyl-D-glucosamine 6-phosphate; GDP-glucose; alpha-D-Galactose 1-phosphate; Chitin; ADP-glucose; CDP-glucose; UDP-D-galacturonate; D-Mannose 1-phosphate; N-Acetyl-D-mannosamine; alpha-D-Glucose 6-phosphate; Pectin; Chitosan; dTDP-glucose; UDP-L-arabinose; GDP-D-mannuronate; alpha-D-Galactose; L-Fucose; UDP-N-acetylmuramate; N-Acetyl-D-galactosamine; UDP-N-acetyl-D-mannosamine; UDP-apiose; Chitobiose; D-Galactosamine; GDP-L-galactose; 1,4-beta-D-Xylan; Arabinan; N-Acetylmuramate; L-Fucose 1-phosphate; UDP-alpha-D-galactofuranose; alpha-D-Xylose 1-phosphate; beta-L-Arabinose 1-phosphate; 1-Phospho-alpha-D-galacturonate; N-Acetyl-D-mannosamine 6-phosphate; N-Acetyl-alpha-D-glucosamine 1-phosphate; UDP-N-acetyl-3-(1-carboxyvinyl)-D-glucosamine; D-Glucuronate 1-phosphate; D-Glucosaminide; alpha-D-Glucosamine 1-phosphate; N-Acetyl-D-galactosamine 6-phosphate; D-Galactosamine 6-phosphate; UDP-6-sulfoquinovose; GDP-L-gulose; alpha-D-Arabinopyranose 1-phosphate; N-Acetylmuramic acid 6-phosphate; GDP-D-arabinopyranose; N-Acetyl-alpha-D-galactosamine 1-phosphate; UDP-L-arabinofuranose; 1,6-Anhydro-N-acetyl-beta-muramate; N-Acetylmuramic acid alpha-1-phosphate; alpha-D-Galactosamine 1-phosphate

## Modules complete in this genome
* UDP-Gal biosynthesis, Gal => UDP-Gal (M00554)
* UDP-GlcNAc biosynthesis, prokaryotes, Fru-6P => UDP-GlcNAc (M00909)
* UDP-MurNAc biosynthesis, Fru-6P => UDP-MurNAc (M00995)
* UDP-Galf biosynthesis, UDP-Glc => UDP-Galf (M01004)
* GDP-Man biosynthesis, Fru-6P => GDP-Man (M01000)

## Related pathways
* Glycolysis / Gluconeogenesis; Pentose and glucuronate interconversions; Fructose and mannose metabolism; Galactose metabolism; Ascorbate and aldarate metabolism; Starch and sucrose metabolism; Streptomycin biosynthesis; Polyketide sugar unit biosynthesis; Acarbose and validamycin biosynthesis; Biosynthesis of various nucleotide sugars; Peptidoglycan biosynthesis
